Organism: Dibothriocephalus latus. Proteins placed by automatic annotation (unreviewed entries).

Sub-pathway: glutathione from L-cysteine and L-glutamate
Step 1 of 2: glutamate--cysteine ligase (EC 6.3.2.2). Genes: DILT_LOCUS13400 (A0A3P7M665), DILT_LOCUS13965 (A0A3P7MHY9), DILT_LOCUS15452 (A0A3P7MK30), DILT_LOCUS7130 (A0A3P7NQ45)
  L-cysteine + L-glutamate + ATP = gamma-L-glutamyl-L-cysteine + ADP + phosphate + H(+) [RHEA:13285]

Not placed at a step:
Other members. Genes: DILT_LOCUS12311 (A0A3P7LTE9)

Pathway: glutathione biosynthesis (sulfur metabolism) in Dibothriocephalus latus.
